Heme O biosynthesis in Belnapia rosea

Class: Porphyrin-containing compound metabolism. Proteins placed by automatic annotation (unreviewed entries).

Sub-pathway: heme O from protoheme
Step 1 of 1: heme o synthase (EC 2.5.1.141). Genes: ctaB (SAMN04487779_100257, A0A1G6NK44)
  heme b + (2E,6E)-farnesyl diphosphate + H2O = Fe(II)-heme o + diphosphate [RHEA:28070]
